# Nitrogen metabolism - Flavobacterium magnum
KEGG pathway fmg00910
Organism: Flavobacterium magnum (Prokaryotes > Bacteria > Bacteroidota > Flavobacterium)
The steps and any description are KEGG's general ones. This genome's genes are matched to them by orthology.
Only part of this genome's gene assignments is listed here.
Class: Metabolism > Energy metabolism

Reactions
* Ammonia => L-Glutamine. ATP + L-Glutamate + Ammonia <=> ADP + Orthophosphate + L-Glutamine (R00253, EC 6.3.1.2). Catalysed by glutamine synthetase: HYN48_09975.
* CO2 => HCO3-. HCO3- + H+ <=> CO2 + H2O (R10092, EC 4.2.1.1). Catalysed by carbonic anhydrase: HYN48_09620, HYN48_10090.
